Organism: Eragrostis curvula
Source: MapMan bin assignment (PLAZA 5.0)

Genes assigned to this bin (1):
- EJB05_20413

MapMan bin: Cell cycle organisation > mitosis and meiosis > metaphase to anaphase transition > Anaphase-Promoting Complex/Cyclosome (APC/C)-dependent ubiquitination > APC/C E3 ubiquitin protein ligase complex > platform subcomplex > component APC4
Identifier: 13.3.3.1.1.1.2
Parent bin: Cell cycle organisation > mitosis and meiosis > metaphase to anaphase transition > Anaphase-Promoting Complex/Cyclosome (APC/C)-dependent ubiquitination > APC/C E3 ubiquitin protein ligase complex > platform subcomplex
